MapMan bin: Carbohydrate metabolism > nucleotide sugar biosynthesis > UDP-D-glucuronic acid biosynthesis > myo-inositol oxidation pathway (MIOP) > D-glucuronic acid kinase
Species: Dioscorea dumetorum
Database: MapMan bin assignment (PLAZA 5.0)
Identifier: 3.13.3.2.2
Parent bin: Carbohydrate metabolism > nucleotide sugar biosynthesis > UDP-D-glucuronic acid biosynthesis > myo-inositol oxidation pathway (MIOP)

Genes assigned to this bin (1):
- DDU743G0036
